Organism: Ceratophyllum demersum
Source: MapMan bin assignment (PLAZA 5.0)

Genes assigned to this bin (4):
CDE06G2177, CDE05G1352, CDE05G2511, CDE06G0218

MapMan bin: Cell cycle organisation > cell cycle control > regulation > MuvB/DREAM regulatory complexes > component LIN52-like
Identifier: 13.1.2.1.2
Parent bin: Cell cycle organisation > cell cycle control > regulation > MuvB/DREAM regulatory complexes
